# Solute transport > carrier-mediated transport > MOP superfamily > MATE family

Organism: Tripterygium wilfordii
Source: MapMan bin assignment (PLAZA 5.0)

Solute transport > carrier-mediated transport > MOP superfamily > MATE family > metabolite transporter (DTX) (52):
TWI15G1021, TWI23G0200, TWI53G1849, TWI74G0459, TWI34G0316, TWI31G1437, TWI36G1669, TWI81G0518, TWI60G0788, TWI12G1374, TWI14G0704, TWI12G0817, TWI09G1361, TWI75G0952, TWI81G0754, TWI31G0128, TWI34G0837, TWI59G0465, TWI32G1020, TWI14G0280, TWI32G0393, TWI56G1156, TWI38G1111, TWI32G1084, TWI60G0245,
TWI34G1354, TWI63G1214, TWI12G1369, TWI34G0014, TWI31G1187, TWI39G0098, TWI36G1124, TWI39G0481, TWI09G0005, TWI56G0425, TWI18G0099, TWI60G0523, TWI14G1261, TWI60G0480, TWI39G0352, TWI60G1401, TWI77G0557, TWI14G0532, TWI79G1715, TWI77G0624, TWI81G0346, TWI39G0158, TWI53G0736, TWI32G1112, TWI38G1722,
TWI18G1306, TWI36G1453

Solute transport > carrier-mediated transport > MOP superfamily > MATE family > metabolite transporter (EDS5) (2):
TWI31G0190, TWI31G0495

Solute transport > carrier-mediated transport > MOP superfamily > MATE family > metal-citrate complex transporter (FRD) (5):
TWI09G1083, TWI32G0658, TWI73G0031, TWI77G0644, TWI79G0130

Identifier: 24.2.4.1
Parent bin: Solute transport > carrier-mediated transport > MOP superfamily
Child terms with annotated genes: Solute transport > carrier-mediated transport > MOP superfamily > MATE family > metabolite transporter (DTX) (52); Solute transport > carrier-mediated transport > MOP superfamily > MATE family > metabolite transporter (EDS5) (2); Solute transport > carrier-mediated transport > MOP superfamily > MATE family > metal-citrate complex transporter (FRD) (5)
